# Carbon fixation in photosynthetic organisms - Vibrio tarriae
KEGG pathway vti00710
Organism: Vibrio tarriae (Prokaryotes > Bacteria > other Gammaproteobacteria > Vibrio)
The steps and any description are KEGG's general ones. This genome's genes are matched to them by orthology.
Only part of this genome's gene assignments is listed here.
Class: Metabolism > Energy metabolism

[CAM (Crassulacean acid metabolism), dark (module M00168, complete in this genome)]
Step 1: Phosphoenolpyruvate + CO2 => Oxaloacetate. Orthophosphate + Oxaloacetate <=> H2O + Phosphoenolpyruvate + CO2 (R00345, EC 4.1.1.31). Catalysed by phosphoenolpyruvate carboxylase: CEQ48_05785.
Step 2: Oxaloacetate => (S)-Malate. (S)-Malate + NAD+ <=> Oxaloacetate + NADH + H+ (R00342, EC 1.1.1.37). Catalysed by malate dehydrogenase: CEQ48_16705.

[Reductive pentose phosphate cycle (Calvin cycle) (module M00165, partly present)]
Step 1: CO2 + D-Ribulose 1,5-bisphosphate => 3-Phospho-D-glycerate. Reaction R00024.
Step 2: 3-Phospho-D-glycerate => 3-Phospho-D-glyceroyl phosphate. ATP + 3-Phospho-D-glycerate <=> ADP + 3-Phospho-D-glyceroyl phosphate (R01512, EC 2.7.2.3). Catalysed by phosphoglycerate kinase: pgk (CEQ48_16425).
Step 3: 3-Phospho-D-glyceroyl phosphate => D-Glyceraldehyde 3-phosphate. D-Glyceraldehyde 3-phosphate + Orthophosphate + NAD+ <=> 3-Phospho-D-glyceroyl phosphate + NADH + H+ (R01061, EC 1.2.1.12). Catalysed by glyceraldehyde 3-phosphate dehydrogenase (phosphorylating): gap (CEQ48_01695), gap (CEQ48_08990).
Step 4: D-Glyceraldehyde 3-phosphate <=> Glycerone phosphate (R01015, EC 5.3.1.1). Catalysed by triosephosphate isomerase (TIM): CEQ48_05685.
Step 5: D-Glyceraldehyde 3-phosphate + Glycerone phosphate => D-Fructose 1,6-bisphosphate. D-Fructose 1,6-bisphosphate <=> Glycerone phosphate + D-Glyceraldehyde 3-phosphate (R01068, EC 4.1.2.13). Catalysed by fructose-bisphosphate aldolase, class II: CEQ48_16420.
Step 6: D-Fructose 1,6-bisphosphate => D-Fructose 6-phosphate. D-Fructose 1,6-bisphosphate + H2O <=> D-Fructose 6-phosphate + Orthophosphate (R00762, EC 3.1.3.11). Catalysed by fructose-1,6-bisphosphatase II: glpX (CEQ48_05605); fructose-1,6-bisphosphatase I: CEQ48_06295.
Step 7: D-Fructose 6-phosphate + D-Glyceraldehyde 3-phosphate <=> D-Erythrose 4-phosphate + D-Xylulose 5-phosphate (R01067, EC 2.2.1.1). Catalysed by transketolase: tkt (CEQ48_00295), tkt (CEQ48_16445).
Step 8: D-Erythrose 4-phosphate + Glycerone phosphate => Sedoheptulose 1,7-bisphosphate. Sedoheptulose 1,7-bisphosphate <=> Glycerone phosphate + D-Erythrose 4-phosphate (R01829, EC 4.1.2.13). Catalysed by fructose-bisphosphate aldolase, class II: CEQ48_16420.
Step 9: From the product of step 7: D-Erythrose 4-phosphate + D-Fructose 6-phosphate => Sedoheptulose 7-phosphate + D-Glyceraldehyde 3-phosphate. Sedoheptulose 7-phosphate + D-Glyceraldehyde 3-phosphate <=> D-Erythrose 4-phosphate + D-Fructose 6-phosphate (R08575, EC 2.2.1.2). Catalysed by transaldolase: tal (CEQ48_00290).
Step 10: From the product of step 8: Sedoheptulose 1,7-bisphosphate => Sedoheptulose 7-phosphate. Reaction R01845.
Step 11: Sedoheptulose 7-phosphate + D-Glyceraldehyde 3-phosphate <=> D-Ribose 5-phosphate + D-Xylulose 5-phosphate (R01641, EC 2.2.1.1). Catalysed by transketolase: tkt.
Step 12: D-Ribose 5-phosphate <=> D-Ribulose 5-phosphate (R01056, EC 5.3.1.6). Catalysed by ribose 5-phosphate isomerase A: CEQ48_06640.
Step 13: From the product of step 11: D-Xylulose 5-phosphate => D-Ribulose 5-phosphate. D-Ribulose 5-phosphate <=> D-Xylulose 5-phosphate (R01529, EC 5.1.3.1). Catalysed by ribulose-phosphate 3-epimerase: CEQ48_05890.
Step 14: D-Ribulose 5-phosphate => D-Ribulose 1,5-bisphosphate. ATP + D-Ribulose 5-phosphate <=> ADP + D-Ribulose 1,5-bisphosphate (R01523, EC 2.7.1.19). Catalysed by phosphoribulokinase: CEQ48_05955.

[Further reactions]
* Oxaloacetate => Phosphoenolpyruvate. ATP + Oxaloacetate <=> ADP + Phosphoenolpyruvate + CO2 (R00341, EC 4.1.1.49). Catalysed by phosphoenolpyruvate carboxykinase (ATP): pckA (CEQ48_19640).
* (S)-Malate <=> Pyruvate + CO2. (S)-Malate + NADP+ <=> Pyruvate + CO2 + NADPH + H+ (R00216, EC 1.1.1.40). Catalysed by malate dehydrogenase (oxaloacetate-decarboxylating)(NADP+): CEQ48_05635.

[Modules complete in this genome]
* CAM (Crassulacean acid metabolism), dark (M00168)
